Gut microbiome atlas model msp_1842, a genome-scale metabolic model of unclassified Bacteroides (metagenomic species pangenome msp_1842): subsystems with one or two reactions
The model file names no subsystems; reactions are grouped by the subsystem or pathway that their identifiers have in BiGG, VMH, KEGG or MetaCyc, so a group may be only a fragment of its pathway.

- H2O + PPi -> 2 Phosphate + 2 H+ in the cytosol. Pyrophosphate phosphohydrolase (EC 3.6.1.1), no gene assigned.
Subsystem: (aminomethyl)phosphonate degradation

- 2 Putrescine <-> NH3 + Homospermidine in the cytosol. Putrescine:putrescine 4-aminobutyltransferase (ammonia-forming) (EC 2.5.1.44), no gene assigned.
Subsystem: Tropane, piperidine and pyridine alkaloid biosynthesis

- H2O + N-(6-Aminohexanoyl)-6-aminohexanoate <-> 2 Epsilcapramine in the cytosol. N-(6-Aminohexanoyl)-6-aminohexanoate amidohydrolase (EC 3.5.1.46), no gene assigned.
Subsystem: nylon-6 oligomer degradation

- NAD + CoA + Pyruvate -> NADH + CO2 + Acetyl-CoA in the cytosol. pyruvate:NAD+ 2-oxidoreductase (CoA-acetylating) (EC 1.2.4.1, 1.8.1.4, 2.3.1.12, 1.2.1.51), no gene assigned.
Subsystem: pyruvate fermentation to acetate and lactate I

- Phosphate + Acetyl-CoA + H+ <-> CoA + Acetylphosphate in the cytosol. Acetyl-CoA:orthophosphate acetyltransferase (EC 2.3.1.8), no gene assigned.
- ADP + Acetylphosphate -> ATP + Acetate + H+ in the cytosol. ATP:acetate phosphotransferase (EC 2.7.2.1, 2.7.2.15), no gene assigned.
Subsystem: Taurine and hypotaurine metabolism

- 2 O2- -> O2 + H2O2 in the cytosol. Superoxide:superoxide oxidoreductase (EC 1.15.1.1), no gene assigned.
Subsystem: superoxide radicals degradation

- H2O + Glucose-1-phosphate -> Phosphate + D-Glucose + H+ in the cytosol. D-Glucose-1-phosphate phosphohydrolase (EC 3.1.3.10), no gene assigned.
Subsystem: glucose and glucose-1-phosphate degradation

- H2O + GTP -> Formate + H+ + 7,8-Dihydroneopterin 3'-triphosphate in the cytosol. GTP 7,8-8,9-dihydrolase (EC 3.5.4.16), no gene assigned.
Subsystem: superpathway of chorismate metabolism

- L-Aspartate + H+ -> CO2 + beta-Alanine in the cytosol. L-Aspartate 1-carboxy-lyase (EC 4.1.1.11, 4.1.1.15), no gene assigned.
- ATP + beta-Alanine + Pantoate -> PPi + AMP + PAN in the cytosol. (R)-Pantoate:beta-alanine ligase (AMP-forming) (EC 6.3.2.1), no gene assigned.
Subsystem: beta-Alanine metabolism

- ATP + CoA + H+ + Propionate -> PPi + AMP + Propionyl-CoA in the cytosol. Propanoate:CoA ligase (AMP-forming) (EC 6.2.1.17, 6.2.1.1), no gene assigned.
Subsystem: beta-alanine biosynthesis II

- H2O + Choline sulfate -> Sulfate + H+ + Choline in the cytosol. Choline sulfate sulfohydrolase (EC 3.1.6.6), no gene assigned.
Subsystem: choline-O-sulfate degradation

- H2O + 3-Fumarylpyruvate -> Pyruvate + H+ + Fumarate in the cytosol. 3-Fumarylpyruvate acylhydrolase (EC 3.7.1.5), no gene assigned.
- ATP + CoA + H+ + 4-Hydroxyphenylacetate -> PPi + AMP + 4-Hydroxyphenylacetyl-CoA in the cytosol. 4-Hydroxyphenylacetate:CoA ligase (AMP-forming) (EC 6.2.1.30, 6.2.1.-), no gene assigned.
Subsystem: Tyrosine metabolism

- HMG-CoA <-> Acetyl-CoA + Acetoacetate in the cytosol. (S)-3-Hydroxy-3-methylglutaryl-CoA acetoacetate-lyase (EC 4.1.3.4), no gene assigned.
Subsystem: Synthesis and degradation of ketone bodies

- H2O + LacCer -> beta D-Galactose + Glucocerebroside in the cytosol. beta-D-Galactosyl-1,4-beta-D-glucosylceramide galactohydrolase (EC 3.2.1.23), no gene assigned.
- H2O + Glucocerebroside -> D-Glucose + Ceramide in the cytosol. D-Glucosyl-N-acylsphingosine glucohydrolase (EC 3.2.1.45), no gene assigned.
Subsystem: Sphingolipid metabolism

- D-Arabinose5-phosphate <-> D-Ribulose5-phosphate in the cytosol. D-Arabinose-5-phosphate ketol-isomerase (EC 5.3.1.13), no gene assigned.
Subsystem: superpathway of (Kdo)2-lipid A biosynthesis

- NADH + H+ + 5-Dehydrogluconate -> NAD + GLCN in the cytosol. D-Gluconate:NAD+ 5-oxidoreductase (EC 1.1.1.69), no gene assigned.
- NADPH + H+ + 5-Dehydrogluconate -> NADP + GLCN in the cytosol. D-Gluconate:NADP+ 5-oxidoreductase (EC 1.1.1.69), no gene assigned.
Subsystem: L-idonate degradation

- Sedoheptulose 1,7-bisphosphate <-> Glycerone-phosphate + D-Erythrose4-phosphate in the cytosol. Sedoheptulose 1,7-bisphosphate D-glyceraldehyde-3-phosphate-lyase (EC 4.1.2.13), no gene assigned.
Subsystem: Carbon fixation in photosynthetic organisms

- ATP + Sedoheptulose7-phosphate -> ADP + Sedoheptulose 1,7-bisphosphate in the cytosol. ATP:Sedoheptulose 7-phosphate 1-phosphotransferase (EC 2.7.1.11), no gene assigned.
Subsystem: sedoheptulose bisphosphate bypass

- Putrescine + Spermidine <-> 1,3-Propanediamine + Homospermidine in the cytosol. Spermidine:putrescine 4-aminobutyltransferase (EC 2.5.1.45, 2.5.1.44), no gene assigned.
Subsystem: homospermidine biosynthesis

- NADPH + H+ + Progesterone -> NADP + 5alpha-Pregnane-3,20-dione in the cytosol. 5alpha-pregnane-3,20-dione:NADP+ 5-oxidoreductase (EC 1.3.1.30), no gene assigned.
- NADPH + H+ + DOC <-> NADP + Allopregnane-21-ol-3,20-dione in the cytosol. 5alpha-Dihydrodeoxycorticosterone:NADP+ 5-oxidoreductase (EC 1.3.1.30), no gene assigned.
Subsystem: Steroid hormone biosynthesis

- Pyruvate + L-Aspartate4-semialdehyde -> 2 H2O + H+ + Dihydrodipicolinate in the cytosol. L-Aspartate-4-semialdehyde hydro-lyase (adding pyruvate and (EC 4.2.1.52), no gene assigned.
Subsystem: L-lysine biosynthesis I

- H2O + (R)-Amygdalin -> D-Glucose + (R)-Prunasin in the cytosol. amygdalin beta-glucosidase (EC 3.2.1.117), no gene assigned.
- H2O + (R)-Prunasin -> D-Glucose + Mandelonitrile in the cytosol. (R)-Prunasin beta-D-glucohydrolase (EC 3.2.1.118), no gene assigned.
Subsystem: Cyanoamino acid metabolism

- 2-Oxoglutarate + dTDP-4-amino-4,6-dideoxy-D-glucose -> L-Glutamate + dTDP-4-oxo-6-deoxy-D-glucose in the cytosol. dTDP-4-amino-4,6-dideoxy-D-glucose:2-oxoglutarate aminotransferase (EC 2.6.1.33), no gene assigned.
Subsystem: Polyketide sugar unit biosynthesis

- H2O + Cephalosporin C -> Acetate + H+ + Deacetylcephalosporin C in the cytosol. Cephalosporin-C acetylhdrolase (EC 3.1.1.41), no gene assigned.
- H2O + Penam -> H+ + Penicilloic acid in the cytosol. Penicillin hydrolase (EC 3.5.2.6), no gene assigned.
Subsystem: Penicillin and cephalosporin biosynthesis

- Glycine + 4-Trimethylammoniobutanal <-> 3-Hydroxy-N6,N6,N6-trimethyl-L-lysine in the cytosol. 5,10-Methylenetetrahydrofolate:glycine hydroxymethyltransferase (EC 2.1.2.1, 4.1.2.-), no gene assigned.
Subsystem: Lysine degradation

- H+ + 4-Carboxymuconolactone <-> CO2 + 3-oxoadipate-enol-lactone in the cytosol. 4-Carboxymuconolactone carboxy-lyase (EC 4.1.1.44), no gene assigned.
- CoA + 3-Ketopimelyl-CoA -> Acetyl-CoA + Glutaryl-CoA in the cytosol. dicarboxylate 3oxoacyl-coa thiolase (c7:0) (EC 2.3.1.-), no gene assigned.
Subsystem: Benzoate degradation

- O-Acetyl-L-serine + Selenide <-> Acetate + H+ + Selenocysteine in the cytosol. O3-Acetyl-L-serine acetate-lyase (adding hydrogen sulfide) (EC 2.5.1.47), no gene assigned.
Subsystem: superpathway of seleno-compound metabolism

- 2-Oxoglutarate + dTDP-4-amino-4,6-dideoxy-D-galactose -> L-Glutamate + dTDP-4-oxo-6-deoxy-D-glucose in the cytosol. dTDP-4-amino-4,6-dideoxy-D-galactose:2-oxoglutarate aminotransferase (EC 2.6.1.59, 2.6.1.33), no gene assigned.
Subsystem: enterobacterial common antigen biosynthesis

- H2O + beta-D-Glucosyl-2-coumarinate -> D-Glucose + 2-Coumarinate in the cytosol. beta-D-Glucosyl-2-coumarinate glucohydrolase (EC 3.2.1.21), no gene assigned.
- S-Adenosyl-L-methionine + 5-Hydroxyferuloyl-CoA <-> S-Adenosyl-homocysteine + H+ + Sinapoyl-CoA in the cytosol. S-adenosyl-L-methionine:caffeoyl-CoA 3-O-methyltransferase (EC 2.1.1.104), no gene assigned.
Subsystem: Phenylpropanoid biosynthesis

- H2O + Chloroacetic acid <-> H+ + Cl- + Glycolate in the cytosol. Chloroacetic acid halidohydrolase (EC 3.8.1.2, 3.8.1.3), no gene assigned.
Subsystem: Chlorocyclohexane and chlorobenzene degradation

- CoA + Benzoyl acetyl-CoA -> Acetyl-CoA + Benzoyl-CoA in the cytosol. rxn03796 (EC 2.3.1.16, 2.3.1.-), no gene assigned.
Subsystem: Ethylbenzene degradation

- NADH + FMN + H+ -> NAD + FMNH2 in the cytosol. FMNH2:NAD+ oxidoreductase (EC 1.5.1.29), no gene assigned.
- NADPH + FMN + H+ -> NADP + FMNH2 in the cytosol. FMNH2:NADP+ oxidoreductase (EC 1.5.1.29), no gene assigned.
Subsystem: Butirosin and neomycin biosynthesis

- NADP + 1,2-Dihydronaphthalene-1,2-diol -> NADPH + H+ + 1,2-Naphthalenediol in the cytosol. 1,2-Dihydronaphthalene-1,2-diol dehydrogenase (EC 1.3.1.20), no gene assigned.
Subsystem: Metabolism of xenobiotics by cytochrome P450

- GDP-4-dehydro-D-rhamnose <-> GDP-4-keto-6-L-deoxygalactose in the cytosol. rxn04865 (EC 1.1.1.271), no gene assigned.
Subsystem: colanic acid building blocks biosynthesis

- Phosphate + H+ + 2-alpha-D-Glucosyl-D-glucose <-> D-Glucose + beta-D-Glucose 1-phosphate in the cytosol. 2-alpha-D-glucosyl-D-glucose:phosphate beta-D-glucosyltransferase (EC 2.4.1.230), no gene assigned.
Subsystem: kojibiose degradation

- ATP + CoA + H+ + Myristic acid -> PPi + AMP + Myristoyl-CoA in the cytosol. fatty-acid--CoA ligase (tetradecanoate) (EC 6.2.1.3), no gene assigned.
Subsystem: long-chain fatty acid activation

- GDP-mannose + Dolichyl phosphate <-> GDP + Dolichyl phosphate D-mannose in the cytosol. GDPmannose:dolichyl-phosphate O-beta-D-mannosyltransferase (EC 2.4.1.83), no gene assigned.
Subsystem: N-Glycan biosynthesis

- Acyl-CoA + 1-Alkyl-sn-glycero-3-phosphate -> CoA + 2-Acyl-1-alkyl-sn-glycero-3-phosphate in the cytosol. Acetyl-CoA:1-alkyl-sn-glycero-3-phosphate 2-O-acetyltransferase (EC 2.3.1.51), no gene assigned.
Subsystem: Ether lipid metabolism

- H2O + GM2 -> N-Acetyl-D-chondrosamine + GM3 in the cytosol. N-Acetyl-D-galactosaminyl-(N-acetylneuraminyl)-D-galactosyl-D- (EC 3.2.1.52), no gene assigned.
Subsystem: Glycosphingolipid biosynthesis - ganglio series

- 2 ATP + NH3 + H2CO3 -> 2 ADP + Phosphate + H+ + Carbamoylphosphate in the cytosol. rxn07456 (EC 6.3.5.5), no gene assigned.
Subsystem: UREA CYCLE

- H2O + L-Galactose 1-phosphate -> Phosphate + H+ + L-Galactose in the cytosol. rxn07489 (EC 3.1.3.-), no gene assigned.
Subsystem: Ascorbate and aldarate metabolism

- NADPH + H+ + 3-Oxostearoyl-CoA -> NADP + 3-Hydroxystearoyl-CoA in the cytosol. rxn07573 (EC 1.1.1.-), no gene assigned.
Subsystem: Biosynthesis of unsaturated fatty acids

- Octanoyl-ACP + Apoprotein -> H+ + ACP + Protein N6-(octanoyl)lysine in the cytosol. octanoyl-[acp]:protein N6-octanoyltransferase (EC 2.3.1.181), no gene assigned.
- 2 S-Adenosyl-L-methionine + 2 S + Protein N6-(octanoyl)lysine -> 2 L-Methionine + 2 5'-Deoxyadenosine + Protein N6-(lipoyl)lysine in the cytosol. protein N6-(octanoyl)lysine:sulfur sulfurtransferase (EC 2.8.1.8), no gene assigned.
Subsystem: Lipoic acid metabolism

- CoA + 7-Methyl-3-oxo-6-octenoyl-CoA -> Acetyl-CoA + 5-Methylhex-4-enoyl-CoA in the cytosol. 7-methyl-3-oxo-6-octenoyl-CoA:acetyl-CoA C-acyltransferase (EC 2.3.1.16), no gene assigned.
- CoA + 5-Methyl-3-oxo-4-hexenoyl-CoA -> Acetyl-CoA + Dimethylacryloyl-CoA in the cytosol. 3-methylcrotonyl-CoA:acetyl-CoA C-acyltransferase (EC 2.3.1.16), no gene assigned.
Subsystem: Geraniol degradation

- NAD + CoA + 2-Oxoglutarate -> NADH + CO2 + Succinyl-CoA in the cytosol. 2-Oxogluterate dehydrogenase (EC 1.2.4.2, 1.8.1.4, 2.3.1.61), no gene assigned.
Subsystem: superpathway of cytosolic glycolysis (plants), pyruvate dehydrogenase and TCA cycle

- NADH + H+ + (2E)-Hexadecenoyl-[acp] -> NAD + Palmitoyl-ACP in the cytosol. enoyl-[acyl-carrier-protein] reductase (NADH) (n-C16:0) (EC 1.3.1.9), no gene assigned.
- H2O + Palmitoyl-ACP -> H+ + Palmitate + ACP in the cytosol. fatty-acyl-ACP hydrolase (EC 3.1.2.14), no gene assigned.
Subsystem: superpathway of fatty acid biosynthesis II (plant)

- NADPH + H+ + (2E)-Hexadecenoyl-[acp] -> NADP + Palmitoyl-ACP in the cytosol. enoyl-[acyl-carrier-protein] reductase (NADPH) (n-C16:0) (EC 1.3.1.10), no gene assigned.
Subsystem: palmitate biosynthesis I (animals and fungi)

- NADPH + H+ + 2-Aceto-2-hydroxybutanoate -> NADP + 2,3-Dihydroxy-3-methylvalerate in the cytosol. ketol-acid reductoisomerase (2-Acetolactate) (EC 1.1.1.86), no gene assigned.
Subsystem: superpathway of branched chain amino acid biosynthesis

- Acetyl-CoA + Spermidine -> CoA + H+ + N1-Acetylspermidine in the cytosol. Spermidine acetyltransferase (EC 2.3.1.57), no gene assigned.
Subsystem: spermine and spermidine degradation I

- Glycerol-3-phosphate + strcoa -> CoA + 1-octadecanoyl-sn-glycerol 3-phosphate in the cytosol. stearoyl-glycerol-3-phosphate O-acyltransferase (EC 2.3.1.15), no gene assigned.
Subsystem: superpathway of phospholipid biosynthesis I (bacteria)

- NADPH + H+ + 1,5-Anhydro-D-fructose -> NADP + 1,5-Anhydro-D-mannitol in the cytosol. 1,5-anhydro-D-mannitol:NADP+ oxidoreductase (EC 1.1.1.292), no gene assigned.
Subsystem: 1,5-anhydrofructose degradation

- Acetyl-CoA + Demethylphosphinothricin <-> CoA + N-Adpt in the cytosol. acetyl-CoA:demethylphosphinothricin N-acetyltransferase (EC 2.3.1.-, 2.3.1.183), no gene assigned.
Subsystem: Phosphonate and phosphinate metabolism

- H2O + O2 + S-Sulfanylglutathione -> GSH + Sulfite in the cytosol. S-sulfanylglutathione:oxygen oxidoreductase (EC 1.13.11.18), no gene assigned.
Subsystem: sulfide oxidation III (persulfide dioxygenase)

- NADP + L-Sorbosonate <-> NADPH + H+ + 2,5-diketo-D-gluconate in the cytosol. 2-dehydro-L-idonate:NADP+ 5-oxidoreductase (EC 1.1.1.274), no gene assigned.
Subsystem: ketogluconate metabolism

- ADP [cytosol] + Phosphate [cytosol] + 4 H+ [extracellularC] -> H2O [cytosol] + ATP [cytosol] + 3 H+ [cytosol]. ATP synthase (four protons for one ATP) (periplasm) (EC 3.6.3.14, 7.1.2.2), no gene assigned.
Subsystem: ATP biosynthesis

- ADP + Phosphate + Isovaleryl-CoA -> ATP + CoA + Isovaleric acid in the cytosol. 4-Methyl-2-oxopentanoate:NAD+ oxidoreductase (EC 1.2.1.25), no gene assigned.
Subsystem: L-leucine degradation I